Organism: Erigeron canadensis
Source: MapMan bin assignment (PLAZA 5.0)

ATG9-2-18 complex (11):
ECA240G0709, ECA247G1588, ECA247G3763, ECA233G1197, ECA236G2624, ECA236G3080, ECA246G3242, ECA247G3400, ECA246G1276, ECA236G1176, ECA240G3751

ATG9-transport factor (2):
ECA232G4592, ECA233G2660

MapMan bin: Protein homeostasis > autophagy > phagophore expansion > membrane shuttling
Identifier: 19.3.3.5
Parent bin: Protein homeostasis > autophagy > phagophore expansion
Child terms with annotated genes: Protein homeostasis > autophagy > phagophore expansion > membrane shuttling > ATG9-2-18 membrane-recruiting complex (11); Protein homeostasis > autophagy > phagophore expansion > membrane shuttling > ATG9-transport factor (ATG27) (2)
